DNA replication in Paramuricea clavata

Class: Genetic information processing. Proteins placed by automatic annotation (unreviewed entries).

Member: ribonucleoside-diphosphate reductase (EC 1.17.4.1). Genes: PACLA_8A065668 (A0A7D9HGR8)
  a 2'-deoxyribonucleoside 5'-diphosphate + [thioredoxin]-disulfide + H2O = a ribonucleoside 5'-diphosphate + [thioredoxin]-dithiol [RHEA:23252]
